Valine, leucine and isoleucine degradation in Ramlibacter tataouinensis 5 10
Subsystem of EMBL GEMs Ramlibacter tataouinensis 5 10, a genome-scale metabolic model of Ramlibacter tataouinensis 5 10. It holds 7 reactions and 8 genes.
The model file names no subsystems; reactions are grouped by the subsystem or pathway that their identifiers have in BiGG, VMH, KEGG or MetaCyc, so a group may be only a fragment of its pathway.

reaction | equation | compartment | EC | gene rule | PMID
ECOAH12: 3-hydroxyacyl-CoA dehydratase (3-hydroxyisobutyryl-CoA) (mitochondria) | H2O + 2-Methylprop-2-enoyl-CoA => (S)-3-Hydroxyisobutyryl-CoA | cytosol | 4.2.1.17 | - | -
ECOAH9ir: 2 Methylprop 2 enoyl CoA  2 Methylbut 2 enoyl CoA | H2O + Trans-2-Methylbut-2-enoyl-CoA <=> (S)-3-Hydroxy-2-methylbutyryl-CoA | cytosol | 4.2.1.17 | WP_082793093.1 | -
HACD9: 3 hydroxyacyl CoA dehydrogenase  2 Methylacetoacetyl CoA | NAD+ + (S)-3-Hydroxy-2-methylbutyryl-CoA <=> H+ + NADH + 2-Methyl-3-acetoacetyl-CoA | cytosol | 1.1.1.35 | WP_061500919.1 | -
MACCOAT: 2-Methylacetyl-CoA thiolase | CoA + 2-Methyl-3-acetoacetyl-CoA => Acetyl-CoA + Propanoyl-CoA | cytosol | 2.3.1.9 | WP_061503106.1 or WP_061503848.1 | -
OIVD1r: 2-oxoisovalerate dehydrogenase (acylating; 4-methyl-2-oxopentaoate) | 4-Methyl-2-oxopentanoate + CoA + NAD+ => CO2 + NADH + Isovaleryl-CoA | cytosol | 1.2.1.25 | WP_061495722.1 and WP_061495726.1 and WP_061500387.1 and WP_061503635.1 | -
OIVD2: 2-oxoisovalerate dehydrogenase (acylating; 3-methyl-2-oxobutanoate) | 3-Methyl-2-oxobutanoate + CoA + NAD+ => CO2 + NADH + Isobutyryl-CoA | cytosol | 1.2.1.25 | WP_061495722.1 and WP_061495726.1 and WP_061500387.1 and WP_061503635.1 | -
OIVD3: 2-oxoisovalerate dehydrogenase (acylating; 3-methyl-2-oxopentanoate) | (S)-3-Methyl-2-oxopentanoate + CoA + NAD+ => CO2 + NADH + 2-Methylbutanoyl-CoA | cytosol | 1.2.1.25 | WP_061495722.1 and WP_061495726.1 and WP_061500387.1 and WP_061503635.1 | -

Genes: WP_082793093.1, WP_061500919.1, WP_061503106.1, WP_061503848.1, WP_061495722.1, WP_061495726.1, WP_061500387.1, WP_061503635.1